# LOC101501114 targets

Organism: Cicer arietinum
Source: PlantRegMap
Method: promoter scan with the factor's binding motif, no further support

Genes with the motif in their promoter (422):
LOC101488344, LOC101488401, LOC101488427, LOC101488539, LOC101488571, LOC101488606, LOC101488624, LOC101488841, LOC101488943, LOC101488995, LOC101489112, LOC101489187, LOC101489289, LOC101489335, LOC101489362, LOC101489415, LOC101489524, LOC101489916, LOC101489946, LOC101490180, LOC101490247, LOC101490292, LOC101490295, LOC101490311, LOC101490457,
LOC101490528, LOC101490530, LOC101490586, LOC101490712, LOC101490786, LOC101490788, LOC101490817, LOC101490883, LOC101491001, LOC101491191, LOC101491233, LOC101491384, LOC101491487, LOC101491494, LOC101491528, LOC101491549, LOC101491724, LOC101491898, LOC101492009, LOC101492065, LOC101492105, LOC101492138, LOC101492345, LOC101492430, LOC101492436,
LOC101492475, LOC101492862, LOC101493056, LOC101493132, LOC101493161, LOC101493198, LOC101493279, LOC101493309, LOC101493332, LOC101493355, LOC101493444, LOC101493475, LOC101493484, LOC101493619, LOC101493645, LOC101493646, LOC101493656, LOC101493701, LOC101493780, LOC101494071, LOC101494140, LOC101494237, LOC101494260, LOC101494280, LOC101494334,
LOC101494546, LOC101494565, LOC101494623, LOC101494730, LOC101494740, LOC101494785, LOC101494845, LOC101494931, LOC101494954, LOC101494988, LOC101495096, LOC101495110, LOC101495121, LOC101495145, LOC101495304, LOC101495564, LOC101495573, LOC101495675, LOC101495837, LOC101495858, LOC101495983, LOC101495992, LOC101496296, LOC101496351, LOC101496372,
LOC101496399, LOC101496591, LOC101496599, LOC101496613, LOC101496618, LOC101496635, LOC101496636, LOC101496931, LOC101497020, LOC101497088, LOC101497093, LOC101497141, LOC101497343, LOC101497372, LOC101497384, LOC101497414, LOC101497424, LOC101497432, LOC101497540, LOC101497622, LOC101497626, LOC101497647, LOC101497762, LOC101497763, LOC101497796,
LOC101497840, LOC101498003, LOC101498005, LOC101498097, LOC101498103, LOC101498178, LOC101498327, LOC101498342, LOC101498436, LOC101498578, LOC101498698, LOC101498776, LOC101498888, LOC101498904, LOC101498924, LOC101499063, LOC101499081, LOC101499094, LOC101499112, LOC101499296, LOC101499465, LOC101499534, LOC101499802, LOC101499809, LOC101499869,
LOC101499883, LOC101499995, LOC101500012, LOC101500110, LOC101500204, LOC101500247, LOC101500272, LOC101500453, LOC101500606, LOC101500672, LOC101500705, LOC101500713, LOC101500804, LOC101500810, LOC101500909, LOC101500990, LOC101501127, LOC101501134, LOC101501172, LOC101501262, LOC101501265, LOC101501326, LOC101501391, LOC101501501, LOC101501502,
LOC101501503, LOC101501606, LOC101501633, LOC101501704, LOC101501734, LOC101501758, LOC101501770, LOC101501824, LOC101501866, LOC101501885, LOC101502048, LOC101502096, LOC101502107, LOC101502187, LOC101502192, LOC101502213, LOC101502350, LOC101502450, LOC101502518, LOC101502535, LOC101502544, LOC101502656, LOC101502916, LOC101502927, LOC101502961,
LOC101503023, LOC101503082, LOC101503083, LOC101503109, LOC101503143, LOC101503200, LOC101503284, LOC101503471, LOC101503517, LOC101503576, LOC101503591, LOC101503635, LOC101503719, LOC101503756, LOC101503774, LOC101504007, LOC101504177, LOC101504181, LOC101504221, LOC101504223, LOC101504235, LOC101504246, LOC101504278, LOC101504331, LOC101504346,
LOC101504413, LOC101504601, LOC101504618, LOC101504623, LOC101504651, LOC101504699, LOC101504838, LOC101504918, LOC101505095, LOC101505103, LOC101505349, LOC101505558, LOC101505566, LOC101505673, LOC101505703, LOC101505715, LOC101505869, LOC101506003, LOC101506193, LOC101506414, LOC101506481, LOC101506486, LOC101506570, LOC101506591, LOC101506629,
LOC101506701, LOC101506728, LOC101506741, LOC101506793, LOC101506917, LOC101506923, LOC101506963, LOC101507057, LOC101507064, LOC101507115, LOC101507149, LOC101507186, LOC101507214, LOC101507239, LOC101507251, LOC101507293, LOC101507414, LOC101507568, LOC101507621, LOC101507637, LOC101507675, LOC101507854, LOC101508039, LOC101508047, LOC101508074,
LOC101508112, LOC101508215, LOC101508280, LOC101508321, LOC101508352, LOC101508371, LOC101508388, LOC101508481, LOC101508565, LOC101508650, LOC101508655, LOC101508746, LOC101508795, LOC101508806, LOC101508866, LOC101508967, LOC101509084, LOC101509146, LOC101509258, LOC101509294, LOC101509303, LOC101509347, LOC101509406, LOC101509449, LOC101509670,
LOC101509705, LOC101509803, LOC101509924, LOC101510048, LOC101510130, LOC101510139, LOC101510144, LOC101510199, LOC101510229, LOC101510230, LOC101510298, LOC101510343, LOC101510369, LOC101510377, LOC101510578, LOC101510663, LOC101510743, LOC101510784, LOC101511095, LOC101511141, LOC101511179, LOC101511235, LOC101511319, LOC101511643, LOC101511646,
LOC101511670, LOC101511711, LOC101511763, LOC101511806, LOC101511847, LOC101511978, LOC101512014, LOC101512152, LOC101512181, LOC101512229, LOC101512278, LOC101512395, LOC101512448, LOC101512524, LOC101512533, LOC101512586, LOC101512602, LOC101512686, LOC101512871, LOC101512904, LOC101513124, LOC101513164, LOC101513220, LOC101513323, LOC101513565,
LOC101513588, LOC101513860, LOC101513903, LOC101514140, LOC101514229, LOC101514303, LOC101514332, LOC101514402, LOC101514444, LOC101514485, LOC101514506, LOC101514650, LOC101514665, LOC101514701, LOC101514704, LOC101514771, LOC101514779, LOC101515079, LOC101515089, LOC101515133, LOC101515154, LOC101515174, LOC101515225, LOC101515615, LOC101515678,
LOC101515682, LOC101515722, LOC101515752, LOC101515784, LOC105851154, LOC105851156, LOC105851160, LOC105851188, LOC105851215, LOC105851286, LOC105851457, LOC105851712, LOC105851728, LOC105851740, LOC105851880, LOC105851917, LOC105852004, LOC105852064, LOC105852076, LOC105852123, LOC105852125, LOC105852131, LOC105852150, LOC105852342, LOC105852368,
LOC105852394, LOC105852502, LOC105852538, LOC105852565, LOC105852568, LOC105852569, LOC105852605, LOC105852669, LOC105852682, LOC105852728, LOC105852738, LOC105852797, LOC105852818, LOC105852851, LOC105852881, LOC105852890, LOC105852976, LOC105852978, psbM, TRNAA-UGC, TRNAF-GAA, TRNAK-UUU
